# Folate biosynthesis - Hyphomicrobium sp. MC1
KEGG pathway hmc00790
Organism: Hyphomicrobium sp. MC1 (Prokaryotes > Bacteria > Alphaproteobacteria > Hyphomicrobium)
Genes are placed on KEGG's reference pathway by orthology. The organism may not use every step.
Class: Metabolism > Metabolism of cofactors and vitamins

## PreQ1 biosynthesis, GTP => 7-Aminomethyl-7-deazaguanine (module M00988, complete in this genome)
(1) GTP => Formamidopyrimidine nucleoside triphosphate. GTP + H2O <=> Formamidopyrimidine nucleoside triphosphate (R00428, EC 3.5.4.16). Catalysed by GTP cyclohydrolase IA: folE (HYPMC_0642).
(2) Formamidopyrimidine nucleoside triphosphate => 2,5-Diaminopyrimidine nucleoside triphosphate. Formamidopyrimidine nucleoside triphosphate + H2O <=> 2,5-Diaminopyrimidine nucleoside triphosphate + Formate (R05046, EC 3.5.4.16). Catalysed by GTP cyclohydrolase IA: folE.
(3) 2,5-Diaminopyrimidine nucleoside triphosphate <=> 2,5-Diamino-6-(5'-triphosphoryl-3',4'-trihydroxy-2'-oxopentyl)-amino-4-oxopyrimidine (R05048, EC 3.5.4.16). Catalysed by GTP cyclohydrolase IA: folE.
(4) 2,5-Diamino-6-(5'-triphosphoryl-3',4'-trihydroxy-2'-oxopentyl)-amino-4-oxopyrimidine => 7,8-Dihydroneopterin 3'-triphosphate. 7,8-Dihydroneopterin 3'-triphosphate + H2O <=> 2,5-Diamino-6-(5'-triphosphoryl-3',4'-trihydroxy-2'-oxopentyl)-amino-4-oxopyrimidine (R04639, EC 3.5.4.16). Catalysed by GTP cyclohydrolase IA: folE.
(5) 7,8-Dihydroneopterin 3'-triphosphate => 6-Carboxy-5,6,7,8-tetrahydropterin. 7,8-Dihydroneopterin 3'-triphosphate + H2O <=> 6-Carboxy-5,6,7,8-tetrahydropterin + Acetaldehyde + Triphosphate (R09959, EC 4.1.2.50). Catalysed by 6-pyruvoyltetrahydropterin/6-carboxytetrahydropterin synthase: queD (HYPMC_1960).
(6) 6-Carboxy-5,6,7,8-tetrahydropterin => 7-Carboxy-7-carbaguanine. 6-Carboxy-5,6,7,8-tetrahydropterin <=> 7-Carboxy-7-carbaguanine + Ammonia (R10002, EC 4.3.99.3). Catalysed by 7-carboxy-7-deazaguanine synthase: HYPMC_1961.
(7) 7-Carboxy-7-carbaguanine => 7-Cyano-7-carbaguanine. 2 ATP + Ammonia + 7-Carboxy-7-carbaguanine <=> 2 AMP + 2 Diphosphate + 7-Cyano-7-carbaguanine (R09978, EC 6.3.4.20). Catalysed by 7-cyano-7-deazaguanine synthase: queC (HYPMC_1965).
(8) 7-Cyano-7-carbaguanine => 7-Aminomethyl-7-carbaguanine. 7-Aminomethyl-7-carbaguanine + 2 NADP+ <=> 7-Cyano-7-carbaguanine + 2 NADPH + 2 H+ (R07605, EC 1.7.1.13). Catalysed by 7-cyano-7-deazaguanine reductase: HYPMC_1959.

## Molybdenum cofactor biosynthesis, GTP => molybdenum cofactor (module M00880, complete in this genome)
(1) GTP => (8S)-3',8-Cyclo-7,8-dihydroguanosine 5'-triphosphate. GTP + S-Adenosyl-L-methionine + Reduced acceptor <=> (8S)-3',8-Cyclo-7,8-dihydroguanosine 5'-triphosphate + 5'-Deoxyadenosine + L-Methionine + Acceptor (R09394, EC 4.1.99.22). Catalysed by GTP 3',8-cyclase: moaA (HYPMC_4057).
(2) (8S)-3',8-Cyclo-7,8-dihydroguanosine 5'-triphosphate => Precursor Z. (8S)-3',8-Cyclo-7,8-dihydroguanosine 5'-triphosphate + H2O <=> Precursor Z + Diphosphate (R11372, EC 4.6.1.17). Catalysed by cyclic pyranopterin monophosphate synthase: moaC (HYPMC_1586).
(3) Precursor Z => Molybdopterin. Precursor Z + 2 Thiocarboxy-[sulfur-carrier protein] <=> Molybdopterin + 2 Sulfur-carrier protein (R09395, EC 2.8.1.12). Catalysed by molybdopterin synthase catalytic subunit: moaE (HYPMC_2993).
(4) Molybdopterin => Adenylated molybdopterin. ATP + Molybdopterin <=> Diphosphate + Adenylated molybdopterin (R09726, EC 2.7.7.75). Catalysed by molybdopterin adenylyltransferase: moaB (HYPMC_4150).
(5) Adenylated molybdopterin => Molybdoenzyme molybdenum cofactor. Adenylated molybdopterin + Molybdate <=> Molybdoenzyme molybdenum cofactor + AMP + H2O (R09735, EC 2.10.1.1). Catalysed by molybdopterin molybdotransferase: HYPMC_1585.

## Tetrahydrofolate biosynthesis, GTP => THF (module M00126, partly present)
(1) GTP => Formamidopyrimidine nucleoside triphosphate. Reaction R00428 (folE), as in step 1 of module M00988.
(2) Formamidopyrimidine nucleoside triphosphate => 2,5-Diaminopyrimidine nucleoside triphosphate. Reaction R05046 (folE), as in step 2 of module M00988.
(3) 2,5-Diaminopyrimidine nucleoside triphosphate => 2,5-Diamino-6-(5'-triphosphoryl-3',4'-trihydroxy-2'-oxopentyl)-amino-4-oxopyrimidine. Reaction R05048 (folE), as in step 3 of module M00988.
(4) 2,5-Diamino-6-(5'-triphosphoryl-3',4'-trihydroxy-2'-oxopentyl)-amino-4-oxopyrimidine => 7,8-Dihydroneopterin 3'-triphosphate. Reaction R04639 (folE), as in step 4 of module M00988.
(5) 7,8-Dihydroneopterin 3'-triphosphate => Dihydroneopterin phosphate. Reaction R04638. No gene is listed for this step.
(6) Dihydroneopterin phosphate => 7,8-Dihydroneopterin. Reaction R04621. No gene is listed for this step.
(7) 7,8-Dihydroneopterin => 6-(Hydroxymethyl)-7,8-dihydropterin. 7,8-Dihydroneopterin <=> Glycolaldehyde + 6-(Hydroxymethyl)-7,8-dihydropterin (R03504, EC 4.1.2.25). Catalysed by 7,8-dihydroneopterin aldolase/epimerase/oxygenase: HYPMC_1617.
(8) 6-(Hydroxymethyl)-7,8-dihydropterin => 6-Hydroxymethyl-7,8-dihydropterin diphosphate. ATP + 6-(Hydroxymethyl)-7,8-dihydropterin <=> AMP + 6-Hydroxymethyl-7,8-dihydropterin diphosphate (R03503, EC 2.7.6.3). Catalysed by 2-amino-4-hydroxy-6-hydroxymethyldihydropteridine diphosphokinase: folK (HYPMC_1632).
(9) From the product of step 7: 6-(Hydroxymethyl)-7,8-dihydropterin => Dihydropteroate. 6-(Hydroxymethyl)-7,8-dihydropterin + 4-Aminobenzoate <=> Dihydropteroate + H2O (R03066, EC 2.5.1.15). Catalysed by dihydropteroate synthase: HYPMC_1020.
(10) From the product of step 8: 6-Hydroxymethyl-7,8-dihydropterin diphosphate => Dihydropteroate. 6-Hydroxymethyl-7,8-dihydropterin diphosphate + 4-Aminobenzoate <=> Diphosphate + Dihydropteroate (R03067, EC 2.5.1.15). Catalysed by dihydropteroate synthase: HYPMC_1020.
(11) Dihydropteroate => Dihydrofolate. ATP + Dihydropteroate + L-Glutamate <=> ADP + Orthophosphate + Dihydrofolate (R02237, EC 6.3.2.12, 6.3.2.17). Catalysed by dihydrofolate synthase / folylpolyglutamate synthase: folC (HYPMC_0548).
(12) Dihydrofolate <=> Tetrahydrofolate. Tetrahydrofolate + NAD+ <=> Dihydrofolate + NADH + H+ (R00936, EC 1.5.1.3). Catalysed by dihydrofolate reductase: dfrA (HYPMC_3890). Alternatively: Tetrahydrofolate + NADP+ <=> Dihydrofolate + NADPH + H+ (R00939, EC 1.5.1.3). Catalysed by dihydrofolate reductase: dfrA.

## Further reactions
GTP => 2,5-Diamino-6-(5-phospho-D-ribosylamino)pyrimidin-4(3H)-one. GTP + 4 H2O <=> Formate + 2,5-Diamino-6-(5-phospho-D-ribosylamino)pyrimidin-4(3H)-one + 2 Orthophosphate (R00425, EC 3.5.4.25). Catalysed by GTP cyclohydrolase II: HYPMC_2603, HYPMC_2279; 3,4-dihydroxy 2-butanone 4-phosphate synthase / GTP cyclohydrolase II: ribAB (HYPMC_2770).
7,8-Dihydroneopterin 3'-triphosphate => 6-Pyruvoyltetrahydropterin. 7,8-Dihydroneopterin 3'-triphosphate <=> 6-Pyruvoyltetrahydropterin + Triphosphate (R04286, EC 4.2.3.12). Catalysed by 6-pyruvoyltetrahydropterin/6-carboxytetrahydropterin synthase: queD.
7,8-Dihydroneopterin => 7,8-Dihydroxanthopterin. 7,8-Dihydroneopterin + Oxygen <=> 7,8-Dihydroxanthopterin + Formate + Glycolaldehyde (R11037, EC 1.13.11.81). Catalysed by 7,8-dihydroneopterin aldolase/epimerase/oxygenase: HYPMC_1617.
7,8-Dihydroneopterin <=> 7,8-Dihydromonapterin (R11073, EC 5.1.99.8). Catalysed by 7,8-dihydroneopterin aldolase/epimerase/oxygenase: HYPMC_1617.
4-(beta-D-Ribofuranosyl)aniline 5'-phosphate + 6-Hydroxymethyl-7,8-dihydropterin diphosphate => N-[(7,8-Dihydropterin-6-yl)methyl]-4-(beta-D-ribofuranosyl)aniline 5'-phosphate. 6-Hydroxymethyl-7,8-dihydropterin diphosphate + 4-(beta-D-Ribofuranosyl)aniline 5'-phosphate <=> N-[(7,8-Dihydropterin-6-yl)methyl]-4-(beta-D-ribofuranosyl)aniline 5'-phosphate + Diphosphate (R10339, EC 2.5.1.105). Catalysed by 7,8-dihydropterin-6-yl-methyl-4-(beta-D-ribofuranosyl)aminobenzene 5'-phosphate synthase: HYPMC_3395.
Dihydrofolate <=> Folate. Dihydrofolate + NAD+ <=> Folate + NADH + H+ (R02235, EC 1.5.1.3). Catalysed by dihydrofolate reductase: dfrA.
Folate => Tetrahydrofolate. Tetrahydrofolate + 2 NAD+ <=> Folate + 2 NADH + 2 H+ (R00937, EC 1.5.1.3). Catalysed by dihydrofolate reductase: dfrA.
Tetrahydrofolate <=> THF-L-glutamate. ATP + Tetrahydrofolate + L-Glutamate <=> ADP + Orthophosphate + THF-L-glutamate (R00942, EC 6.3.2.17). Catalysed by dihydrofolate synthase / folylpolyglutamate synthase: folC.
Folate => Tetrahydrofolate. Tetrahydrofolate + 2 NADP+ <=> Folate + 2 NADPH + 2 H+ (R00940, EC 1.5.1.3). Catalysed by dihydrofolate reductase: dfrA.
Dihydrofolate <=> Folate. Dihydrofolate + NADP+ <=> Folate + NADPH + H+ (R02236, EC 1.5.1.3). Catalysed by dihydrofolate reductase: dfrA.
4a-Hydroxytetrahydrobiopterin => Dihydrobiopterin. 4a-Hydroxytetrahydrobiopterin <=> Dihydrobiopterin + H2O (R04734, EC 4.2.1.96). Catalysed by 4a-hydroxytetrahydrobiopterin dehydratase: HYPMC_1631.
7,8-Dihydrobiopterin => Tetrahydrobiopterin. Tetrahydrobiopterin + NADP+ <=> 7,8-Dihydrobiopterin + NADPH + H+ (R11765, EC 1.5.1.3). Catalysed by dihydrofolate reductase: dfrA.
Molybdoenzyme molybdenum cofactor => Guanylyl molybdenum cofactor. Molybdoenzyme molybdenum cofactor + GTP <=> Guanylyl molybdenum cofactor + Diphosphate (R11581, EC 2.7.7.77). Catalysed by molybdenum cofactor guanylyltransferase: mobA (HYPMC_4055).
Molybdoenzyme molybdenum cofactor => Cytidylyl molybdenum cofactor. Molybdoenzyme molybdenum cofactor + CTP <=> Cytidylyl molybdenum cofactor + Diphosphate (R11582, EC 2.7.7.76). Catalysed by molybdenum cofactor cytidylyltransferase: HYPMC_0601.
Chorismate => 4-Amino-4-deoxychorismate. Chorismate + L-Glutamine <=> 4-Amino-4-deoxychorismate + L-Glutamate (R01716, EC 2.6.1.85). Catalysed by para-aminobenzoate synthetase / 4-amino-4-deoxychorismate lyase: HYPMC_4204.
4-Amino-4-deoxychorismate => 4-Aminobenzoate. 4-Amino-4-deoxychorismate <=> 4-Aminobenzoate + Pyruvate (R05553, EC 4.1.3.38). Catalysed by para-aminobenzoate synthetase / 4-amino-4-deoxychorismate lyase: HYPMC_4204.
7,8-Dihydromethanopterin => 5,6,7,8-Tetrahydromethanopterin. 5,6,7,8-Tetrahydromethanopterin + NADP+ <=> 7,8-Dihydromethanopterin + H+ + NADPH (R03388, EC 1.5.1.47). Catalysed by dihydromethanopterin reductase: dmrA (HYPMC_1563).
5,6,7,8-Tetrahydromethanopterin => Tetrahydrosarcinapterin. ATP + 5,6,7,8-Tetrahydromethanopterin + L-Glutamate <=> ADP + Orthophosphate + Tetrahydrosarcinapterin (R09594, EC 6.3.2.33). Catalysed by tetrahydromethanopterin:alpha-L-glutamate ligase: HYPMC_1626.
5-Phospho-alpha-D-ribose 1-diphosphate + 4-Hydroxybenzoate => 4-(beta-D-Ribofuranosyl)phenol 5'-phosphate. 5-Phospho-alpha-D-ribose 1-diphosphate + 4-Hydroxybenzoate <=> 4-(beta-D-Ribofuranosyl)phenol 5'-phosphate + CO2 + Diphosphate (R11102, EC 2.4.2.54). Catalysed by beta-ribofuranosylaminobenzene 5'-phosphate synthase: mptG (HYPMC_1630).
THF-polyglutamate <=> THF-polyglutamate. ATP + THF-polyglutamate(n) + L-Glutamate <=> ADP + Orthophosphate + THF-polyglutamate(n+1) (R04241, EC 6.3.2.17). Catalysed by dihydrofolate synthase / folylpolyglutamate synthase: folC.

## Modules complete in this genome
Molybdenum cofactor biosynthesis, GTP => molybdenum cofactor (M00880)
PreQ1 biosynthesis, GTP => 7-Aminomethyl-7-deazaguanine (M00988)
